A KEGG organism pathway
Organism: Candida albicans (Eukaryotes > Fungi > Ascomycetes > Pichiomycetes)
Derived from the reference map by orthology, which does not show that the pathway is active here.

## Reaction sequence 1
(1) L-Glutamate => N-Acetyl-L-glutamate. Acetyl-CoA + L-Glutamate <=> CoA + N-Acetyl-L-glutamate (R00259, EC 2.3.1.1). Catalysed by amino-acid N-acetyltransferase: ARG2 (CAALFM_C105020CA); glutamate N-acetyltransferase / amino-acid N-acetyltransferase: ECM42 (CAALFM_C702150CA).
(2) N-Acetyl-L-glutamate => N-Acetyl-L-glutamate 5-phosphate. ATP + N-Acetyl-L-glutamate <=> ADP + N-Acetyl-L-glutamate 5-phosphate (R02649, EC 2.7.2.8). Catalysed by N-acetyl-gamma-glutamyl-phosphate reductase / acetylglutamate kinase: ARG5 (CAALFM_C109290CA).
(3) N-Acetyl-L-glutamate 5-phosphate => N-Acetyl-L-glutamate 5-semialdehyde. N-Acetyl-L-glutamate 5-semialdehyde + Orthophosphate + NADP+ <=> N-Acetyl-L-glutamate 5-phosphate + NADPH + H+ (R03443, EC 1.2.1.38). Catalysed by N-acetyl-gamma-glutamyl-phosphate reductase / acetylglutamate kinase: ARG5.
(4) N-Acetyl-L-glutamate 5-semialdehyde => N-Acetylornithine. N-Acetylornithine + 2-Oxoglutarate <=> N-Acetyl-L-glutamate 5-semialdehyde + L-Glutamate (R02283, EC 2.6.1.11). Catalysed by acetylornithine aminotransferase: ARG8 (CAALFM_C405070CA).
(5) N-Acetylornithine <=> L-Ornithine. N-Acetylornithine + L-Glutamate <=> L-Ornithine + N-Acetyl-L-glutamate (R02282, EC 2.3.1.35). Catalysed by glutamate N-acetyltransferase / amino-acid N-acetyltransferase: ECM42.

## Reaction sequence 2
(1) Carbamoyl phosphate + L-Ornithine => L-Citrulline. Carbamoyl phosphate + L-Ornithine <=> Orthophosphate + L-Citrulline (R01398, EC 2.1.3.3). Catalysed by ornithine carbamoyltransferase: ARG3 (CAALFM_C603230WA).
(2) L-Citrulline + L-Aspartate => N-(L-Arginino)succinate. ATP + L-Citrulline + L-Aspartate <=> AMP + Diphosphate + N-(L-Arginino)succinate (R01954, EC 6.3.4.5). Catalysed by argininosuccinate synthase: ARG1 (CAALFM_CR00620CA).
(3) N-(L-Arginino)succinate => L-Arginine + Fumarate. N-(L-Arginino)succinate <=> Fumarate + L-Arginine (R01086, EC 4.3.2.1). Catalysed by argininosuccinate lyase: ARG4 (CAALFM_C703570WA).

## Reaction sequence 3 (genes listed for only part of it)
(1) Ammonia => L-Glutamine. ATP + L-Glutamate + Ammonia <=> ADP + Orthophosphate + L-Glutamine (R00253, EC 6.3.1.2). Catalysed by glutamine synthetase: GLN1 (CAALFM_CR05050WA).
(2) L-Glutamine => Carbamoyl phosphate. 2 ATP + L-Glutamine + HCO3- + H2O <=> 2 ADP + Orthophosphate + L-Glutamate + Carbamoyl phosphate (R00575, EC 6.3.5.5). Catalysed by carbamoyl-phosphate synthase large subunit: CPA2 (CAALFM_CR01330WA); carbamoyl-phosphate synthase small subunit: CPA1 (CAALFM_C401550CA); carbamoyl-phosphate synthase / aspartate carbamoyltransferase: URA2 (CAALFM_CR07050CA).
(3) Carbamoyl phosphate => L-Citrulline. Reaction R01398 (ARG3), as in step 1 of reaction sequence 2.
(4) L-Citrulline => N-(L-Arginino)succinate. Reaction R01954 (ARG1), as in step 2 of reaction sequence 2.
(5) N-(L-Arginino)succinate => L-Arginine. Reaction R01086 (ARG4), as in step 3 of reaction sequence 2.
(6) L-Arginine => CO2 + Ammonia. Reaction R13308. No gene is listed for this step.

## Further reactions
  L-Arginine => L-Ornithine + Urea. L-Arginine + H2O <=> L-Ornithine + Urea (R00551, EC 3.5.3.1). Catalysed by arginase: CAR1 (CAALFM_C504490CA).
  L-Glutamate <=> Ammonia. L-Glutamate + NAD+ + H2O <=> 2-Oxoglutarate + Ammonia + NADH + H+ (R00243, EC 1.4.1.2). Catalysed by glutamate dehydrogenase: GDH2 (CAALFM_C207900WA).
  L-Glutamate <=> Ammonia. L-Glutamate + NADP+ + H2O <=> 2-Oxoglutarate + Ammonia + NADPH + H+ (R00248, EC 1.4.1.4). Catalysed by glutamate dehydrogenase (NADP+): GDH3 (CAALFM_C406120WA).
  L-Glutamine => Ammonia. L-Glutamine + H2O <=> L-Glutamate + Ammonia (R00256, EC 6.3.5.5). Catalysed by carbamoyl-phosphate synthase large subunit: CPA2; carbamoyl-phosphate synthase small subunit: CPA1; carbamoyl-phosphate synthase / aspartate carbamoyltransferase: URA2.
  Urea <=> Urea-1-carboxylate. ATP + Urea + HCO3- <=> ADP + Orthophosphate + Urea-1-carboxylate (R00774, EC 6.3.4.6). Catalysed by urea carboxylase / allophanate hydrolase: DUR1 (CAALFM_C104660WA).
  Urea-1-carboxylate => CO2. Urea-1-carboxylate + H2O <=> 2 CO2 + 2 Ammonia (R00005, EC 3.5.1.54). Catalysed by urea carboxylase / allophanate hydrolase: DUR1.
  2-Oxoglutarate => L-Glutamate. L-Alanine + 2-Oxoglutarate <=> Pyruvate + L-Glutamate (R00258, EC 2.6.1.2). Catalysed by alanine transaminase: ALT1 (CAALFM_C303480CA).
  2-Oxoglutarate => L-Glutamate. L-Aspartate + 2-Oxoglutarate <=> Oxaloacetate + L-Glutamate (R00355, EC 2.6.1.1). Catalysed by aspartate aminotransferase, cytoplasmic: AAT22 (CAALFM_C401200CA), AAT21 (CAALFM_CR07620WA); aspartate aminotransferase, mitochondrial: AAT1 (CAALFM_C205250CA).

Name of this pathway: Arginine biosynthesis - Candida albicans
KEGG pathway cal00220
Class: Metabolism > Amino acid metabolism

## Modules complete in this genome
  Ornithine biosynthesis, glutamate => ornithine (M00028)
  Arginine biosynthesis, ornithine => arginine (M00844)
